A KEGG organism pathway
Organism: Otolemur garnettii (small-eared galago) (Eukaryotes > Animals > Mammals > Primates)
Genes are placed on KEGG's reference pathway by orthology. The organism may not use every step.

## Interactions and regulation (reference wiring, genes placed by orthology)
  Key: -> activation, -| inhibition, => induced expression, =| repressed expression, --- binding, -+- dissociation, ..> indirect effect, -/- lost interaction, ... state change.
  The complex of ATRIP + ATR phosphorylates FANCM, FANCA, FANCG and FANCI
  FANCM --- FAAP24; CENPX/100955876 [APITD1]
  FAAP24 --- TELO2
  TELO2 -> ATR
  ATR phosphorylates BRCA1
  the complex of USP1 + WDR48 -| FANCL
  The complex of FANCM + FANCG + FANCL + FAAP100 + FANCA + FANCB + UBE2T + CENPX/100955876 [APITD1] + FANCC + FAAP24 + HES1 + FANCE + FANCF ubiquitinates FANCI and FANCD2
  FANCD2 -> BRCA2; FAN1
  BRCA2 -> RAD51
  FAN1 -> the complex of MLH1 + PMS2
  the complex of BLM + RMI1 + RMI2 + TOP3B/TOP3A --- FANCM; RPA1 group (RPA1, RPA2, RPA3, RPA4, 100946474 [RPA3])
  BRIP1 --- the complex of PALB2 + BRCA2
  BRIP1 -> the complex of MLH1 + PMS2
  the complex of PALB2 + BRCA2 -> RAD51C

## Genes
  REV3L (100961367): DNA polymerase zeta catalytic subunit [K02350; EC 2.7.7.7]
  TOP3B (100952600): DNA topoisomerase 3-beta-1 [K03165; EC 5.6.2.1]
  TOP3A (100959974): LOW QUALITY PROTEIN: DNA topoisomerase 3-alpha [K03165; EC 5.6.2.1]
  POLH (100957624): DNA polymerase eta isoform X1 [K03509; EC 2.7.7.7]
  POLI (100964042): DNA polymerase iota isoform X1 [K03510; EC 2.7.7.7]
  POLK (100966233): DNA polymerase kappa isoform X1 [K03511; EC 2.7.7.7]
  REV1 (100950626): DNA repair protein REV1 isoform X1 [K03515; EC 2.7.7.-]
  RAD51 (100962269): DNA repair protein RAD51 homolog 1 [K04482]
  HES1 (100948316): transcription factor HES-1 [K06054]
  ATR (100949565): serine/threonine-protein kinase ATR [K06640; EC 2.7.11.1]
  RPA1 (100955279): replication protein A 70 kDa DNA-binding subunit isoform X1 [K07466]
  MLH1 (100944025): DNA mismatch repair protein Mlh1 isoform X1 [K08734]
  BRCA2 (100952650): breast cancer type 2 susceptibility protein [K08775]
  MUS81 (100960001): crossover junction endonuclease MUS81 isoform X2 [K08991; EC 3.1.22.-]
  SLX4 (100958074): structure-specific endonuclease subunit SLX4 isoform X1 [K10484]
  BRCA1 (100952916): breast cancer type 1 susceptibility protein [K10605; EC 2.3.2.27]
  FANCL (100962772): E3 ubiquitin-protein ligase FANCL [K10606; EC 2.3.2.27]
  RPA2 (100954041): replication protein A 32 kDa subunit [K10739]
  100946474: replication protein A 14 kDa subunit [K10740]
  RPA3 (100964196): replication protein A 14 kDa subunit [K10740]
  RPA4 (111722454): LOW QUALITY PROTEIN: replication protein A 30 kDa subunit [K10741]
  ERCC4 (100945120): DNA repair endonuclease XPF [K10848; EC 3.1.-.-]
  ERCC1 (100964612): DNA excision repair protein ERCC-1 [K10849]
  PMS2 (100945407): mismatch repair endonuclease PMS2 isoform X1 [K10858]
  RAD51C (100963004): DNA repair protein RAD51 homolog 3 [K10870]
  EME1 (100949006): crossover junction endonuclease EME1 isoform X2 [K10882; EC 3.1.22.-]
  EME2 (100945155): probable crossover junction endonuclease EME2 isoform X2 [K10883]
  FANCA (100944678): Fanconi anemia group A protein [K10888]
  FANCB (100948932): Fanconi anemia group B protein [K10889]
  FANCC (100956234): Fanconi anemia group C protein [K10890]
  FANCD2 (100940371): LOW QUALITY PROTEIN: Fanconi anemia group D2 protein [K10891]
  FANCE (100951862): Fanconi anemia group E protein [K10892]
  FANCF (100948137): Fanconi anemia group F protein [K10893]
  FANCG (100943711): Fanconi anemia group G protein [K10894]
  FANCI (100959113): Fanconi anemia group I protein [K10895]
  FANCM (100948521): Fanconi anemia group M protein [K10896]
  PALB2 (111727172): partner and localizer of BRCA2 [K10897]
  FAAP24 (100961677): Fanconi anemia core complex-associated protein 24 isoform X1 [K10898]
  BLM (100962962): Bloom syndrome protein [K10901; EC 5.6.2.4]
  ATRIP (100945947): ATR-interacting protein isoform X3 [K10905]
  RMI1 (100955702): recQ-mediated genome instability protein 1 [K10990]
  FAAP100 (100953228): Fanconi anemia core complex-associated protein 100 [K10993]
  TELO2 (100950104): telomere length regulation protein TEL2 homolog isoform X2 [K11137]
  100955876: centromere protein S [K11511]
  USP1 (100966583): ubiquitin carboxyl-terminal hydrolase 1 isoform X2 [K11832; EC 3.4.19.12]
  UBE2T (100960479): ubiquitin-conjugating enzyme E2 T [K13960; EC 2.3.2.23]
  SLX1A (100959560): structure-specific endonuclease subunit SLX1 [K15078; EC 3.6.1.-]
  CENPX (100964443): centromere protein X isoform X1 [K15360]
  WDR48 (100959872): WD repeat-containing protein 48 [K15361]
  BRIP1 (100965851): Fanconi anemia group J protein [K15362; EC 5.6.2.3]
  FAN1 (100949630): fanconi-associated nuclease 1 isoform X1 [K15363; EC 3.1.21.-, 3.1.4.1]
  RMI2 (100947412): recQ-mediated genome instability protein 2 [K15365]
  POLN (100945215): LOW QUALITY PROTEIN: DNA polymerase nu [K16618; EC 2.7.7.7]

The pathway described above: Fanconi anemia pathway - Otolemur garnettii (small-eared galago)
KEGG pathway oga03460
Class: Genetic Information Processing > Replication and repair
